Pathway: Arginine and proline metabolism - Polaribacter pectinis
KEGG pathway ppec00330
Organism: Polaribacter pectinis (Prokaryotes > Bacteria > Bacteroidota > Polaribacter)
The steps and any description are KEGG's general ones. This genome's genes are matched to them by orthology.
Only part of this genome's gene assignments is listed here.
Class: Metabolism > Amino acid metabolism

## Proline metabolism (module M00972, complete in this genome)
(1) L-Ornithine <=> L-Glutamate 5-semialdehyde. L-Ornithine + 2-Oxoglutarate <=> L-Glutamate 5-semialdehyde + L-Glutamate (R00667, EC 2.6.1.13). Catalysed by ornithine--oxo-acid transaminase: rocD (H9W90_05205).
(2) L-Glutamate 5-semialdehyde <=> (S)-1-Pyrroline-5-carboxylate. L-Glutamate 5-semialdehyde <=> (S)-1-Pyrroline-5-carboxylate + H2O (R03314). Non-enzymatic.
(3) (S)-1-Pyrroline-5-carboxylate <=> L-Proline. L-Proline + NAD+ <=> (S)-1-Pyrroline-5-carboxylate + NADH + H+ (R01248, EC 1.5.1.2). Catalysed by pyrroline-5-carboxylate reductase: proC (H9W90_03145). Alternatively: L-Proline + NADP+ <=> (S)-1-Pyrroline-5-carboxylate + NADPH + H+ (R01251, EC 1.5.1.2). Catalysed by pyrroline-5-carboxylate reductase: proC.
(4) L-Proline => (S)-1-Pyrroline-5-carboxylate. L-Proline + Quinone <=> (S)-1-Pyrroline-5-carboxylate + Hydroquinone (R01253, EC 1.5.5.2). Catalysed by proline dehydrogenase: H9W90_04205.

## Proline biosynthesis, glutamate => proline (module M00015, complete in this genome)
(1) L-Glutamate => L-Glutamyl 5-phosphate. ATP + L-Glutamate <=> ADP + L-Glutamyl 5-phosphate (R00239, EC 2.7.2.11). Catalysed by glutamate 5-kinase: proB (H9W90_03130).
(2) L-Glutamyl 5-phosphate => L-Glutamate 5-semialdehyde. L-Glutamate 5-semialdehyde + Orthophosphate + NADP+ <=> L-Glutamyl 5-phosphate + NADPH + H+ (R03313, EC 1.2.1.41). Catalysed by glutamate-5-semialdehyde dehydrogenase: H9W90_03135.
(3) L-Glutamate 5-semialdehyde <=> (S)-1-Pyrroline-5-carboxylate. L-Glutamate 5-semialdehyde <=> (S)-1-Pyrroline-5-carboxylate + H2O (R03314). Non-enzymatic.
(4) (S)-1-Pyrroline-5-carboxylate <=> L-Proline. Reaction R01251 (proC), as in step 3 of module M00972.

## Polyamine biosynthesis, arginine => agmatine => putrescine => spermidine (module M00133, partly present)
(1) L-Arginine => Agmatine. L-Arginine <=> Agmatine + CO2 (R00566, EC 4.1.1.19). Catalysed by arginine decarboxylase: H9W90_04695.
(2) Agmatine => Putrescine. Agmatine + H2O <=> Putrescine + Urea (R01157, EC 3.5.3.11). Catalysed by agmatinase: speB (H9W90_04690).
(3) New starting compound: S-Adenosyl-L-methionine => S-Adenosylmethioninamine. Reaction R00178.
(4) S-Adenosylmethioninamine + Putrescine => Spermidine. Reaction R01920.

## Further reactions
- N4-Acetylaminobutanal => 4-Acetamidobutanoate. N4-Acetylaminobutanal + NAD+ + H2O <=> 4-Acetamidobutanoate + NADH + H+ (R05050, EC 1.2.1.3). Catalysed by aldehyde dehydrogenase (NAD+): H9W90_09280.
- L-Glutamate 5-semialdehyde => L-Glutamate. L-Glutamate 5-semialdehyde + NADP+ + H2O <=> L-Glutamate + NADPH + H+ (R13148, EC 1.2.1.88). Catalysed by 1-pyrroline-5-carboxylate dehydrogenase: pruA (H9W90_09480).
- 4-Guanidinobutanamide => 4-Guanidinobutanoate. 4-Guanidinobutanamide + H2O <=> 4-Guanidinobutanoate + Ammonia (R03180, EC 3.5.1.4). Catalysed by amidase: H9W90_02895.
- 4-Aminobutyraldehyde => 4-Aminobutanoate. 4-Aminobutyraldehyde + NADP+ + H2O <=> 4-Aminobutanoate + NADPH + H+ (R01986, EC 1.2.1.3). Catalysed by aldehyde dehydrogenase (NAD+): H9W90_09280.
- 4-Aminobutyraldehyde => 4-Aminobutanoate. 4-Aminobutyraldehyde + NAD+ + H2O <=> 4-Aminobutanoate + NADH + H+ (R02549, EC 1.2.1.3). Catalysed by aldehyde dehydrogenase (NAD+): H9W90_09280.
- Putrescine => N-Acetylputrescine. Acetyl-CoA + Putrescine <=> CoA + N-Acetylputrescine (R01154, EC 2.3.1.57). Catalysed by diamine N-acetyltransferase: H9W90_06700.
- N1-(3-Aminopropyl)agmatine => Urea + Spermidine. N1-(3-Aminopropyl)agmatine + H2O <=> Spermidine + Urea (R10347, EC 3.5.3.24). Catalysed by N1-aminopropylagmatine ureohydrolase: speB.
- L-Glutamate 5-semialdehyde => L-Glutamate. L-Glutamate 5-semialdehyde + NAD+ + H2O <=> L-Glutamate + NADH + H+ (R00245, EC 1.2.1.88). Catalysed by 1-pyrroline-5-carboxylate dehydrogenase: pruA.
- (S)-1-Pyrroline-5-carboxylate => L-Glutamate. (S)-1-Pyrroline-5-carboxylate + NAD+ + 2 H2O <=> L-Glutamate + NADH + H+ (R00707, EC 1.2.1.88). Catalysed by 1-pyrroline-5-carboxylate dehydrogenase: pruA.
- L-Proline => Hydroxyproline. L-Proline + 2-Oxoglutarate + Oxygen <=> Hydroxyproline + Succinate + CO2 (R01252, EC 1.14.11.2). Catalysed by prolyl 4-hydroxylase: H9W90_10950.
- L-1-Pyrroline-3-hydroxy-5-carboxylate => Hydroxyproline. Hydroxyproline + NAD+ <=> L-1-Pyrroline-3-hydroxy-5-carboxylate + NADH + H+ (R03291, EC 1.5.1.2). Catalysed by pyrroline-5-carboxylate reductase: proC.
- L-1-Pyrroline-3-hydroxy-5-carboxylate => Hydroxyproline. Hydroxyproline + NADP+ <=> L-1-Pyrroline-3-hydroxy-5-carboxylate + NADPH + H+ (R03293, EC 1.5.1.2). Catalysed by pyrroline-5-carboxylate reductase: proC.
- L-4-Hydroxyglutamate semialdehyde => L-erythro-4-Hydroxyglutamate. L-erythro-4-Hydroxyglutamate + NADH + H+ <=> L-4-Hydroxyglutamate semialdehyde + NAD+ + H2O (R05051, EC 1.2.1.88). Catalysed by 1-pyrroline-5-carboxylate dehydrogenase: pruA.
- L-erythro-4-Hydroxyglutamate => (4R)-4-Hydroxy-2-oxoglutarate. L-erythro-4-Hydroxyglutamate + 2-Oxoglutarate <=> (4R)-4-Hydroxy-2-oxoglutarate + L-Glutamate (R05052, EC 2.6.1.1). Catalysed by aspartate aminotransferase: H9W90_05625, H9W90_09190.
- L-1-Pyrroline-3-hydroxy-5-carboxylate => L-erythro-4-Hydroxyglutamate. L-1-Pyrroline-3-hydroxy-5-carboxylate + NAD+ + 2 H2O <=> L-erythro-4-Hydroxyglutamate + NADH + H+ (R04444, EC 1.2.1.88). Catalysed by 1-pyrroline-5-carboxylate dehydrogenase: pruA.
- L-1-Pyrroline-3-hydroxy-5-carboxylate => L-erythro-4-Hydroxyglutamate. L-1-Pyrroline-3-hydroxy-5-carboxylate + NADP+ + 2 H2O <=> L-erythro-4-Hydroxyglutamate + NADPH + H+ (R04445, EC 1.2.1.88). Catalysed by 1-pyrroline-5-carboxylate dehydrogenase: pruA.

## Modules complete in this genome
- Proline biosynthesis, glutamate => proline (M00015)
- Proline degradation, proline => glutamate (M00970)
- Proline metabolism (M00972)
